Organism: Juglans regia

Inferred computationally, by protein orthology, from the curated rice pathway; names of forms and residue numbers follow that pathway's proteins.

Steps:

Step 1. thiosulfate+hydrogen cyanide->sulfite+thiocyanate
HCN + thiosulfate → H2SO3 + thiocyanate
Takes place in: cytosol
Enzyme or catalyst: Homologues of thiosulfate sulfurtransferase, thiosulfate-cyanide sulfurtransferase activity (EC 2.8.1.1)
Where:
  HCN = hydrogen cyanide
  H2SO3 = sulfurous acid
  Homologues of thiosulfate sulfurtransferase = any of Jr02_08620, Jr02_08610, Jr02_08640, Jr02_08630

Members (4): Jr02_08610, Jr02_08620, Jr02_08630, Jr02_08640

Pathway: Thiosulfate disproportionation III (rhodanese)
Plant Reactome R-JRE-1119581; GO: sulfur compound metabolic process (GO:0006790)

Parent pathway: Inorganic nutrients metabolism